Fatty acid biosynthesis in Hymenobacter jejuensis

Class: Lipid metabolism. Proteins placed by automatic annotation (unreviewed entries).

Member: beta-ketoacyl-[acyl-carrier-protein] synthase III (EC 2.3.1.180). Genes: fabH (FHG12_19100, A0A5B8A422), fabH (FHG12_20380, A0A5B8A4W0)
  malonyl-[ACP] + acetyl-CoA + H(+) = 3-oxobutanoyl-[ACP] + CO2 + CoA [RHEA:12080]
Member: 3-oxoacyl-[acyl-carrier-protein] reductase (EC 1.1.1.100). Genes: fabG (FHG12_03065, A0A5B7ZX05)
  a (3R)-hydroxyacyl-[ACP] + NADP(+) = a 3-oxoacyl-[ACP] + NADPH + H(+) [RHEA:17397]
Member: beta-ketoacyl-[acyl-carrier-protein] synthase I (EC 2.3.1.41); beta-ketoacyl-[acyl-carrier-protein] synthase II (EC 2.3.1.179). Genes: fabF (FHG12_04375, A0A5B7ZY05)
  a fatty acyl-[ACP] + malonyl-[ACP] + H(+) = a 3-oxoacyl-[ACP] + holo-[ACP] + CO2 [RHEA:22836]
  (9Z)-hexadecenoyl-[ACP] + malonyl-[ACP] + H(+) = 3-oxo-(11Z)-octadecenoyl-[ACP] + holo-[ACP] + CO2 [RHEA:55040]
Other members. Genes: acpP (FHG12_04380, A0A5B7ZWZ2), accB (FHG12_20390, A0A5B8A6B7)
